A KEGG organism pathway
Organism: Sphingosinicella sp. BN140058 (Prokaryotes > Bacteria > Alphaproteobacteria > Sphingosinicella)
The steps and any description are KEGG's general ones. This genome's genes are matched to them by orthology.
Only part of this genome's gene assignments is listed here.

[Interactions and regulation (reference wiring, genes placed by orthology)]
- ETR14_21590 [ampC] inhibits beta-Lactam antibiotics.
- beta-Lactam antibiotics inhibits ETR14_01545 [mrcA]/ETR14_03960 [mrcA]/ETR14_10650 [mrcA], mrdA, ETR14_15475 [ftsI] and the complex of ETR14_19605 [acrB] + ETR14_19610 [acrA] + ETR14_04425 [oprM]/ETR14_13675 [oprM].
- beta-Lactam antibiotics activates ETR14_19715 [blaR1].
- bla/ETR14_19310 [penP]/ETR14_25600 [penP] inhibits beta-Lactam antibiotics.
- bla inhibits beta-Lactam antibiotics.

[Genes]
- nagZ (ETR14_15570): beta-N-acetylhexosaminidase [K01207; EC 3.2.1.52]
- ETR14_21590: class A beta-lactamase-related serine hydrolase [K01467; EC 3.5.2.6]
- ETR14_19715: hypothetical protein [K02172]
- ETR14_19610: efflux RND transporter periplasmic adaptor subunit [K03585]
- ETR14_15475: penicillin-binding protein 2 [K03587; EC 3.4.16.4]
- ETR14_01545: PBP1A family penicillin-binding protein [K05366; EC 2.4.99.28, 3.4.16.4]
- ETR14_03960: PBP1A family penicillin-binding protein [K05366; EC 2.4.99.28, 3.4.16.4]
- ETR14_10650: PBP1A family penicillin-binding protein [K05366; EC 2.4.99.28, 3.4.16.4]
- mrdA (ETR14_22990): penicillin-binding protein 2 [K05515; EC 3.4.16.4]
- bla (ETR14_00230): class A beta-lactamase [K17836; EC 3.5.2.6]
- ETR14_19310: serine hydrolase [K17836; EC 3.5.2.6]
- ETR14_25600: serine hydrolase [K17836; EC 3.5.2.6]
- bla (ETR14_16780): subclass B3 metallo-beta-lactamase [K17837; EC 3.5.2.6]
- bla (ETR14_21240): subclass B3 metallo-beta-lactamase [K17837; EC 3.5.2.6]
- ETR14_19605: efflux RND transporter permease subunit [K18138]
- ETR14_04425: efflux transporter outer membrane subunit [K18139]
- ETR14_13675: efflux transporter outer membrane subunit [K18139]
- ETR14_21990: HAMP domain-containing histidine kinase [K18143; EC 2.7.13.3]

This pathway is beta-Lactam resistance - Sphingosinicella sp. BN140058.
KEGG pathway sphs01501
Class: Human Diseases > Drug resistance: antimicrobial

[Modules complete in this genome]
- beta-Lactam resistance, Bla system (M00627)
- Multidrug resistance, efflux pump AdeABC (M00649)
